RNA processing > mRNA silencing > miRNA pathway > DCL1-HYL1 miRNA biogenesis complex > component HYL1
Helianthus annuus, MapMan bin assignment (PLAZA 5.0)

Identifier: 16.9.2.1.2
Parent bin: RNA processing > mRNA silencing > miRNA pathway > DCL1-HYL1 miRNA biogenesis complex

Genes assigned to this bin (1):
- HanXRQChr02g0046201
